Pde3b
Organism: Mus musculus (translated from human by orthology)
Evidence: text mining, prediction, high-throughput screens or automatic expansion of pathway diagrams; not curated as such by hand
Identifier: E9QLQ3

Text-mined or predicted regulation:
Prkcb (Protein kinase C beta type) acts on Pde3b [NetworKIN; PMID 17570479]
Rps6ka3 (Ribosomal protein S6 kinase alpha-3) acts on Pde3b [NetworKIN; PMID 17570479]
Tbk1 (Serine/threonine-protein kinase TBK1) acts on Pde3b [REACH, Sparser; PMID 24368730]
Runx1 regulates transcription of Pde3b [PAZAR, DoRothEA confidence D; PMID 20019798]
Transcription factors without a cited paper, each regulates transcription of Pde3b: Cebpa [ARACNe-GTEx, PAZAR, DoRothEA confidence D]; Ctcf, E2f1, Foxa1, Gata3, Hnf4a, Stat1 [PAZAR, DoRothEA confidence D]; E2f5, Hoxb13 [ReMap, DoRothEA confidence D]; E2f6 [ENCODE-proximal]